Organism: Lentisphaera profundi SAORIC-696, genome GCF_028728065.1 (Other_Bacteria); 1 of 26 orthologous groups of one pathway present.

- PsbV, Photosystem II cytochrome c550, PsbV (COG5738): PQO03_RS12210 (WP_274153472.1, 1609 aa)
Not found in this genome: PsbA (COG5716), PsbB (COG5717), PsbC (COG5718), PsbD (COG5719), PsbE (COG5720), PsbF (COG5721), PsbH (COG5722), PsbI (COG5723), PsbJ (COG5724), PsbK (COG5725), PsbL (COG5726), PsbM (COG5727), PsbN (COG5728), PsbO (COG5729), PsbP (COG5730), PsbT (COG5731), PsbW (COG5732), PsbX (COG5733), PsbY (COG5734), PsbZ (COG5735), Psb27 (COG5736), PsbU (COG5737), PsbQ (COG5739), THF1 (COG5740), Ycf12 (COG5741)

Pathway or system: Photosystem II.
